Cellular respiration > oxidative phosphorylation > cytochrome c > CCM cytochrome c maturation system (system I) > CcmABC complex
Triticum turgidum, MapMan bin assignment (PLAZA 5.0)

Identifier: 2.4.4.2.1
Parent bin: Cellular respiration > oxidative phosphorylation > cytochrome c > CCM cytochrome c maturation system (system I)
Child terms with annotated genes: Cellular respiration > oxidative phosphorylation > cytochrome c > CCM cytochrome c maturation system (system I) > CcmABC complex > ATP-binding component CcmA (2); Cellular respiration > oxidative phosphorylation > cytochrome c > CCM cytochrome c maturation system (system I) > CcmABC complex > integral membrane component CcmB (14); Cellular respiration > oxidative phosphorylation > cytochrome c > CCM cytochrome c maturation system (system I) > CcmABC complex > component CcmC (14)

Cellular respiration > oxidative phosphorylation > cytochrome c > CCM cytochrome c maturation system (system I) > CcmABC complex > ATP-binding component CcmA (2):
TRITD2Av1G263150, TRITD2Bv1G225570

Cellular respiration > oxidative phosphorylation > cytochrome c > CCM cytochrome c maturation system (system I) > CcmABC complex > integral membrane component CcmB (14):
TRITD1Av1G040350, TRITD1Av1G219660, TRITD1Bv1G226580, TRITD2Bv1G044750, TRITD2Bv1G250490, TRITD3Av1G030860, TRITD6Bv1G108110, TRITD6Bv1G108300, TRITD7Av1G020640, TRITD7Av1G028630, TRITD7Av1G051370, TRITD7Av1G067170, TRITD7Av1G208870, TRITD7Bv1G087700

Cellular respiration > oxidative phosphorylation > cytochrome c > CCM cytochrome c maturation system (system I) > CcmABC complex > component CcmC (14):
TRITD3Bv1G038090, TRITD6Bv1G108290, TRITD7Av1G001310, TRITD6Av1G205790, TRITD2Bv1G175330, TRITD1Bv1G093140, TRITD5Bv1G012510, TRITD5Av1G101630, TRITD1Av1G040370, TRITD6Bv1G108100, TRITD3Av1G236470, TRITD3Av1G267990, TRITD4Av1G032520, TRITD6Av1G106550
